Gut microbiome atlas model msp_0922: Streptomycin biosynthesis
Organism: unclassified Ruminococcaceae (metagenomic species pangenome msp_0922)
5 reactions.
The model file names no subsystems; reactions are grouped by the subsystem or pathway that their identifiers have in BiGG, VMH, KEGG or MetaCyc, so a group may be only a fragment of its pathway.

1. ATP:D-glucose 6-phosphotransferase, EC 2.7.1.1, 2.7.1.2
   ATP + D-Glucose -> ADP + D-glucose-6-phosphate  (cytosol)

2. myo-Inositol:NAD+ 2-oxidoreductase, EC 1.1.1.18
   NADH + H+ + 2-Inosose -> NAD + L-Inositol  (cytosol)

3. 1D-myo-Inositol 3-phosphate phosphahydrolase, EC 3.1.3.25
   H2O + Inositol 3-phosphate -> Phosphate + H+ + L-Inositol  (cytosol)

4. dTDPglucose 4,6-hydro-lyase, EC 4.2.1.46
   dTDPglucose -> H2O + dTDP-4-oxo-6-deoxy-D-glucose  (cytosol)

5. dTDP-4-dehydro-6-deoxy-D-glucose 3,5-epimerase, EC 5.1.3.13
   dTDP-4-oxo-6-deoxy-D-glucose <-> dTDP-4-oxo-L-rhamnose  (cytosol)